AGORA2 Klebsiella michiganensis MGH87: Valine, leucine, and isoleucine metabolism
Organism: Klebsiella michiganensis MGH87
29 reactions and 32 genes.
Reactions are grouped by the subsystem they have in other AGORA2 strains.

- (R)-2,3-Dihydroxy-3-methylpentanoate + NADP+ ⇌ (R)-3-Hydroxy-3-methyl-2-oxopentanoate + H+ + NADPH in the cytoplasm. (R)-2,3-Dihydroxy-3-methylpentanoate:NADP+ oxidoreductase (EC 1.1.1.86), encoded by Klebsiella_michiganensis_MGH87__.RAST.CDS.4274.
- (S)-2-Aceto-2-hydroxybutanoate ⇌ (R)-3-Hydroxy-3-methyl-2-oxopentanoate in the cytoplasm. (S)-2-Aceto-2-hydroxybutanoate isomerase (EC 1.1.1.86, 5.4.99.3), encoded by Klebsiella_michiganensis_MGH87__.RAST.CDS.4274.
- 2 isobutyryl-CoA(4-) + O2 → 2 2-Methylprop-2-enoyl-CoA + 2 H2O in the cytoplasm. acyl-CoA dehydrogenase (Isobutiryl-CoA) (EC 1.3.8.1), encoded by Klebsiella_michiganensis_MGH87__.RAST.CDS.12 or Klebsiella_michiganensis_MGH87__.RAST.CDS.2384.
- (R)-2,3-Dihydroxy-3-methylbutanoate → 3-methyl-2-oxobutanoate + H2O in the cytoplasm. dihydroxy-acid dehydratase (2,3-dihydroxy-3-methylbutanoate) (EC 4.2.1.9), encoded by Klebsiella_michiganensis_MGH87__.RAST.CDS.4271.
- 3-Carboxy-3-hydroxy-4-methylpentanoate + CoA + H+ ⇌ 3-methyl-2-oxobutanoate + Acetyl-CoA + H2O in the cytoplasm. 3-methyl-2-oxobutanoate synthase (EC 2.3.3.13, 4.1.3.12), encoded by Klebsiella_michiganensis_MGH87__.RAST.CDS.4997 or Klebsiella_michiganensis_MGH87__.RAST.CDS.2665.
- 2-Oxoglutarate + L-valine ⇌ 3-methyl-2-oxobutanoate + L-glutamate in the cytoplasm. Valine Transaminase (EC 2.6.1.42, 2.6.1.6), encoded by Klebsiella_michiganensis_MGH87__.RAST.CDS.4270 or Klebsiella_michiganensis_MGH87__.RAST.CDS.1029.
- Pyruvate + L-valine ⇌ 3-methyl-2-oxobutanoate + L-alanine in the cytoplasm. Valine-pyruvate aminotransferase, reversible (EC 2.6.1.66), encoded by Klebsiella_michiganensis_MGH87__.RAST.CDS.3880.
- 2-Oxoglutarate + L-isoleucine ⇌ 3-methyl-2-oxopentanoate + L-glutamate in the cytoplasm. Isoleucine Transaminase (EC 2.6.1.42), encoded by Klebsiella_michiganensis_MGH87__.RAST.CDS.1029 or Klebsiella_michiganensis_MGH87__.RAST.CDS.4270.
- 3-methyl-2-oxopentanoate + CoA + NAD+ → 2-methylbutanoyl-CoA(4-) + CO2 + NADH in the cytoplasm. 2-oxoisovalerate dehydrogenase (acylating; 3-methyl-2-oxopentanoate) (EC 1.2.1.25), no gene assigned.
- 2 2-methylbutanoyl-CoA(4-) + O2 → 2 2-methylcrotonoyl-CoA(4-) + 2 H2O in the cytoplasm. (S)-2-methylbutanoyl-CoA:oxygen 2,3-oxidoreductase (EC 1.3.8.1), encoded by Klebsiella_michiganensis_MGH87__.RAST.CDS.2384 or Klebsiella_michiganensis_MGH87__.RAST.CDS.12.
- 2-Oxoglutarate + L-leucine ⇌ 4-methyl-2-oxopentanoate + L-glutamate in the cytoplasm. Leucine Transaminase (EC 2.6.1.42, 2.6.1.6, 2.6.1.67), encoded by Klebsiella_michiganensis_MGH87__.RAST.CDS.4270 or Klebsiella_michiganensis_MGH87__.RAST.CDS.1029.
- 4-methyl-2-oxopentanoate + CoA + NAD+ ⇌ CO2 + Isovaleryl-CoA + NADH in the cytoplasm. 2-oxoisovalerate dehydrogenase (acylating; 4-methyl-2-oxopentaoate) (EC 1.2.1.25), no gene assigned.
- (R)-2,3-Dihydroxy-3-methylpentanoate → 3-methyl-2-oxopentanoate + H2O in the cytoplasm. Dihydroxy-acid dehydratase (2,3-dihydroxy-3-methylpentanoate) (EC 4.2.1.9), encoded by Klebsiella_michiganensis_MGH87__.RAST.CDS.4271.
- 3-hydroxy-2-methylpropanoate + NAD+ → 2-methyl-3-oxopropanoate + H+ + NADH in the cytoplasm. 3 hydroxyisobutyrate dehydrogenase (EC 1.1.1.31), encoded by Klebsiella_michiganensis_MGH87__.RAST.CDS.4347 or Klebsiella_michiganensis_MGH87__.RAST.CDS.5774.
- 2-methyl-3-oxopropanoate + CoA + NAD+ → CO2 + NADH + Propanoyl-CoA in the cytoplasm. methylmalonate-semialdehyde dehydrogenase (EC 1.2.1.27), encoded by Klebsiella_michiganensis_MGH87__.RAST.CDS.4663 or Klebsiella_michiganensis_MGH87__.RAST.CDS.4706.
- 3-Carboxy-2-hydroxy-4-methylpentanoate + NAD+ ⇌ 3-Carboxy-4-methyl-2-oxopentanoate + H+ + NADH in the cytoplasm. 3-isopropylmalate dehydrogenase (EC 1.1.1.85), encoded by Klebsiella_michiganensis_MGH87__.RAST.CDS.4996.
- 3-Carboxy-2-hydroxy-4-methylpentanoate ⇌ 2-Isopropylmaleate + H2O in the cytoplasm. 3-isopropylmalate dehydratase (EC 4.2.1.33), encoded by Klebsiella_michiganensis_MGH87__.RAST.CDS.6227 or Klebsiella_michiganensis_MGH87__.RAST.CDS.4994 or Klebsiella_michiganensis_MGH87__.RAST.CDS.4995 or (Klebsiella_michiganensis_MGH87__.RAST.CDS.4995 and (Klebsiella_michiganensis_MGH87__.RAST.CDS.6227 or Klebsiella_michiganensis_MGH87__.RAST.CDS.4994)).
- 2-Isopropylmaleate + H2O ⇌ 3-Carboxy-3-hydroxy-4-methylpentanoate in the cytoplasm. 2-isopropylmalate hydratase (EC 4.2.1.33), encoded by Klebsiella_michiganensis_MGH87__.RAST.CDS.6227 or Klebsiella_michiganensis_MGH87__.RAST.CDS.4994 or Klebsiella_michiganensis_MGH87__.RAST.CDS.4995 or (Klebsiella_michiganensis_MGH87__.RAST.CDS.4995 and (Klebsiella_michiganensis_MGH87__.RAST.CDS.4994 or Klebsiella_michiganensis_MGH87__.RAST.CDS.6227)).
- (R)-2,3-Dihydroxy-3-methylbutanoate + NADP+ ⇌ (S)-2-Acetolactate + H+ + NADPH in the cytoplasm. ketol-acid reductoisomerase (2,3-dihydroxy-3-methylbutanoate) (EC 1.1.1.86), encoded by Klebsiella_michiganensis_MGH87__.RAST.CDS.4274.
- (S)-2-Acetolactate + Thiamine diphosphate ⇌ Hydroxy ethyl Thiamin diphosphate + Pyruvate in the cytoplasm. 2-Acetolactate pyruvate-lyase (carboxylating) (EC 2.2.1.6), encoded by ((Klebsiella_michiganensis_MGH87__.RAST.CDS.4157 or Klebsiella_michiganensis_MGH87__.RAST.CDS.5000 or Klebsiella_michiganensis_MGH87__.RAST.CDS.4268) and (Klebsiella_michiganensis_MGH87__.RAST.CDS.5001 or Klebsiella_michiganensis_MGH87__.RAST.CDS.4269 or Klebsiella_michiganensis_MGH87__.RAST.CDS.4158)) or Klebsiella_michiganensis_MGH87__.RAST.CDS.2327.
- 2-Oxobutanoate + Hydroxy ethyl Thiamin diphosphate ⇌ (S)-2-Aceto-2-hydroxybutanoate + Thiamine diphosphate in the cytoplasm. (S)-2-Aceto-2-hydroxybutanoate pyruvate-lyase (carboxylating) (EC 2.2.1.6), encoded by (Klebsiella_michiganensis_MGH87__.RAST.CDS.5000 or Klebsiella_michiganensis_MGH87__.RAST.CDS.4157 or Klebsiella_michiganensis_MGH87__.RAST.CDS.4268) and (Klebsiella_michiganensis_MGH87__.RAST.CDS.5001 or Klebsiella_michiganensis_MGH87__.RAST.CDS.4158 or Klebsiella_michiganensis_MGH87__.RAST.CDS.4269).
- H+ + Pyruvate + Thiamine diphosphate → CO2 + Hydroxy ethyl Thiamin diphosphate in the cytoplasm. pyruvatethiamin diphosphate acetaldehydetransferase (EC 2.2.1.6), encoded by Klebsiella_michiganensis_MGH87__.RAST.CDS.5846 or ((Klebsiella_michiganensis_MGH87__.RAST.CDS.5000 or Klebsiella_michiganensis_MGH87__.RAST.CDS.4157 or Klebsiella_michiganensis_MGH87__.RAST.CDS.4268) and (Klebsiella_michiganensis_MGH87__.RAST.CDS.4269 or Klebsiella_michiganensis_MGH87__.RAST.CDS.4158 or Klebsiella_michiganensis_MGH87__.RAST.CDS.5001)) or Klebsiella_michiganensis_MGH87__.RAST.CDS.2327 or Klebsiella_michiganensis_MGH87__.RAST.CDS.5037.
- S-Acetyldihydrolipoamide + Thiamine diphosphate → Hydroxy ethyl Thiamin diphosphate + lipoamide in the cytoplasm. Lipoamide synthase (EC 1.2.4.1), encoded by Klebsiella_michiganensis_MGH87__.RAST.CDS.5037.
- (S)-2-Acetolactate ⇌ 2-Oxo-3-hydroxyisovalerate in the cytoplasm. (S)-2-Acetolactate isomerase (EC 5.4.99.3, 1.1.1.86), encoded by Klebsiella_michiganensis_MGH87__.RAST.CDS.4274.
- (R)-2,3-Dihydroxy-3-methylbutanoate + NADP+ ⇌ 2-Oxo-3-hydroxyisovalerate + H+ + NADPH in the cytoplasm. ketol-acid reductoisomerase (2,3-dihydroxy-3-methylbutanoate) (EC 1.1.1.86), encoded by Klebsiella_michiganensis_MGH87__.RAST.CDS.4274.
- 2-methylacetoacetyl-CoA(4-) + CoA → Acetyl-CoA + Propanoyl-CoA in the cytoplasm. 2-Methylacetyl-CoA thiolase (EC 2.3.1.16), encoded by Klebsiella_michiganensis_MGH87__.RAST.CDS.2988 or Klebsiella_michiganensis_MGH87__.RAST.CDS.2932 or Klebsiella_michiganensis_MGH87__.RAST.CDS.5775 or Klebsiella_michiganensis_MGH87__.RAST.CDS.4346.
- H+ + (S)-methylmalonyl-CoA(5-) → CO2 + Propanoyl-CoA in the cytoplasm. Methylmalonyl Coenzyme A Decarboxylase (EC 4.1.1.9), encoded by Klebsiella_michiganensis_MGH87__.RAST.CDS.3052.
- CoA + NAD+ + Propanal → H+ + NADH + Propanoyl-CoA in the cytoplasm. methylmalonate-semialdehyde dehydrogenase (propanol) (EC 1.2.1.27), encoded by Klebsiella_michiganensis_MGH87__.RAST.CDS.2874.
- CoA + 3-oxopropanoate + NAD+ → Acetyl-CoA + CO2 + NADH in the cytoplasm. methylmalonate-semialdehyde dehydrogenase (malonic semialdehyde) (EC 1.2.1.27), encoded by Klebsiella_michiganensis_MGH87__.RAST.CDS.4706 or Klebsiella_michiganensis_MGH87__.RAST.CDS.4663.

Genes: Klebsiella_michiganensis_MGH87__.RAST.CDS.4274, Klebsiella_michiganensis_MGH87__.RAST.CDS.4997, Klebsiella_michiganensis_MGH87__.RAST.CDS.2665, Klebsiella_michiganensis_MGH87__.RAST.CDS.5000, Klebsiella_michiganensis_MGH87__.RAST.CDS.4157, Klebsiella_michiganensis_MGH87__.RAST.CDS.4268, Klebsiella_michiganensis_MGH87__.RAST.CDS.5001, Klebsiella_michiganensis_MGH87__.RAST.CDS.4158, Klebsiella_michiganensis_MGH87__.RAST.CDS.4269, Klebsiella_michiganensis_MGH87__.RAST.CDS.5846, Klebsiella_michiganensis_MGH87__.RAST.CDS.2327, Klebsiella_michiganensis_MGH87__.RAST.CDS.5037, Klebsiella_michiganensis_MGH87__.RAST.CDS.2384, Klebsiella_michiganensis_MGH87__.RAST.CDS.12, Klebsiella_michiganensis_MGH87__.RAST.CDS.4271, Klebsiella_michiganensis_MGH87__.RAST.CDS.4347, Klebsiella_michiganensis_MGH87__.RAST.CDS.5774, Klebsiella_michiganensis_MGH87__.RAST.CDS.1029, Klebsiella_michiganensis_MGH87__.RAST.CDS.4270, Klebsiella_michiganensis_MGH87__.RAST.CDS.4996, Klebsiella_michiganensis_MGH87__.RAST.CDS.6227, Klebsiella_michiganensis_MGH87__.RAST.CDS.4994, Klebsiella_michiganensis_MGH87__.RAST.CDS.4995, Klebsiella_michiganensis_MGH87__.RAST.CDS.2988, Klebsiella_michiganensis_MGH87__.RAST.CDS.2932, Klebsiella_michiganensis_MGH87__.RAST.CDS.5775, Klebsiella_michiganensis_MGH87__.RAST.CDS.4346, Klebsiella_michiganensis_MGH87__.RAST.CDS.3052, Klebsiella_michiganensis_MGH87__.RAST.CDS.4663, Klebsiella_michiganensis_MGH87__.RAST.CDS.4706, Klebsiella_michiganensis_MGH87__.RAST.CDS.2874, Klebsiella_michiganensis_MGH87__.RAST.CDS.3880